Organism: Rattus norvegicus (translated from human by orthology)
Evidence: text mining, prediction, high-throughput screens or automatic expansion of pathway diagrams; not curated as such by hand

Text-mined or predicted regulation:
1. Transcription factors without a cited paper, each regulates transcription of [this gene product]: A0A8I5ZMQ8, Ets1 [PAZAR, DoRothEA confidence D]; A6JL60 [ENCODE-proximal]; Brf2 [ReMap, DoRothEA confidence D]; E2f4 [ARACNe-GTEx, PAZAR, DoRothEA confidence D]

Target: Tomm22
Identifier: A0A8I5ZQA0